A KEGG organism pathway
Organism: Eumetopias jubatus (Steller sea lion) (Eukaryotes > Animals > Mammals > Carnivora)
The steps and any description are KEGG's general ones. This genome's genes are matched to them by orthology.

Genes:
* DNTT (114205392): DNA nucleotidylexotransferase [K00977; EC 2.7.7.31]
* POLL (114205414): DNA polymerase lambda isoform X1 [K03512; EC 2.7.7.7, 4.2.99.-]
* POLM (114202286): DNA-directed DNA/RNA polymerase mu isoform X1 [K03513; EC 2.7.7.7]
* FEN1 (114220208): flap endonuclease 1 [K04799; EC 3.1.-.-]
* PRKDC (114220887): DNA-dependent protein kinase catalytic subunit isoform X1 [K06642; EC 2.7.11.1]
* LIG4 (114196590): DNA ligase 4 [K10777; EC 6.5.1.1]
* MRE11 (114221527): double-strand break repair protein MRE11 [K10865]
* RAD50 (114209476): DNA repair protein RAD50 [K10866; EC 3.6.-.-]
* XRCC6 (114218428): X-ray repair cross-complementing protein 6 [K10884]
* XRCC5 (114215993): ATP-dependent DNA helicase 2 subunit 2 [K10885]
* XRCC4 (114217574): DNA-repair protein XRCC4 [K10886]
* DCLRE1C (114217277): DNA cross-link repair 1C protein [K10887; EC 3.1.-.-]
* NHEJ1 (114200160): non-homologous end-joining factor 1 [K10980]

This pathway is Non-homologous end-joining - Eumetopias jubatus (Steller sea lion).
KEGG pathway eju03450
Class: Genetic Information Processing > Replication and repair

Nonhomologous end joining (NHEJ) eliminates DNA double-strand breaks (DSBs) by direct ligation. NHEJ involves binding of the KU heterodimer to double-stranded DNA ends, recruitment of DNA-PKcs (MRX complex in yeast), processing of ends, and recruitment of the DNA ligase IV (LIG4)-XRCC4 complex, which brings about ligation. A recent study shows that bacteria accomplish NHEJ using just two proteins (Ku and DNA ligase), whereas eukaryotes require many factors. NHEJ repairs DSBs at all stages of the cell cycle, bringing about the ligation of two DNA DSBs without the need for sequence homology, and so is error-prone.
